Organism: Aquilegia oxysepala
Source: MapMan bin assignment (PLAZA 5.0)

Genes assigned to this bin (1):
- Aqoxy1G01215

MapMan bin: Protein homeostasis > ubiquitin-proteasome system > N-degron pathways > Pro/N-degron pathway > GID ubiquitination complex > component GID8
Identifier: 19.2.1.3.1.8
Parent bin: Protein homeostasis > ubiquitin-proteasome system > N-degron pathways > Pro/N-degron pathway > GID ubiquitination complex
